Fatty acid biosynthesis in Chaetomium globosum CBS 148.51

Class: Lipid metabolism. Proteins placed by automatic annotation (unreviewed entries).

Member: very-long-chain (3R)-3-hydroxyacyl-CoA dehydratase (EC 4.2.1.134). Genes: CHGG_03038 (Q2H9R6)
  a very-long-chain (3R)-3-hydroxyacyl-CoA = a very-long-chain (2E)-enoyl-CoA + H2O [RHEA:45812]
